(R)-mevalonate biosynthesis in Pygocentrus nattereri

Class: Metabolic intermediate biosynthesis. Proteins placed by automatic annotation (unreviewed entries).

Sub-pathway: (R)-mevalonate from acetyl-CoA
Step 2 of 3: hydroxymethylglutaryl-CoA synthase (EC 2.3.3.10). Genes: HMGCS1 (A0A3B4CV79)
  acetoacetyl-CoA + acetyl-CoA + H2O = (3S)-3-hydroxy-3-methylglutaryl-CoA + CoA + H(+) [RHEA:10188]
Step 3 of 3: hydroxymethylglutaryl-CoA reductase (NADPH) (EC 1.1.1.34). Genes: ENSPNAG00000010023.2 (A0A3B4BYL3), ENSPNAG00000028218.2 (A0A3B4DA05)
  (R)-mevalonate + 2 NADP(+) + CoA = (3S)-3-hydroxy-3-methylglutaryl-CoA + 2 NADPH + 2 H(+) [RHEA:15989]
